Cytoskeleton organisation > microfilament network > actin organisation > regulator protein (CAP1)
Citrus clementina, MapMan bin assignment (PLAZA 5.0)

Identifier: 20.2.3.2
Parent bin: Cytoskeleton organisation > microfilament network > actin organisation

Genes assigned to this bin (1):
- LOC18033744 (cyclase-associated protein 1)
